Pathway: Hepatitis B - Prionailurus viverrinus (fishing cat)
KEGG pathway pviv05161
Organism: Prionailurus viverrinus (fishing cat) (Eukaryotes > Animals > Mammals > Carnivora)
The steps and any description are KEGG's general ones. This genome's genes are matched to them by orthology.
Class: Human Diseases > Infectious disease: viral

Interactions and regulation (reference wiring, genes placed by orthology)
- TGFB1/TGFB2/TGFB3 activates the complex of TGFBR1 + TGFBR2.
- TGFBR1 activates SMAD3 by phosphorylation.
- SMAD3 changes state to SMAD3.
- SMAD3 induces expression of CDKN1A.
- MAPK8/MAPK10/MAPK9 activates SMAD3 by phosphorylation.
- SMAD3 induces expression of MYC.
- EGR2/EGR3 induces expression of FASLG.
- EGR2/EGR3 binds CREBBP/EP300.
- NFKB1 inhibits NFKB1/RELA.
- NFKB1/RELA induces expression of MMP9 and BCL2.
- NFKB1/RELA dissociates from NFKBIA.
- FASLG activates FAS.
- FAS activates FADD.
- FADD activates the complex of CASP8 + CASP10.
- The complex of CASP8 + CASP10 activates BID and CASP3.
- PIK3CD group (PIK3CD, PIK3CB, PIK3CA, PIK3R2, PIK3R1, PIK3R3) indirectly activates AKT2/AKT3/AKT1 by phosphorylation.
- AKT2/AKT3/AKT1 activates CHUK/IKBKB/IKBKG by phosphorylation.
- AKT2/AKT3/AKT1 inhibits BAD by phosphorylation.
- CHUK/IKBKB/IKBKG activates NFKBIA.
- 125176790 [CASP12] activates CASP3.
- TP53 induces expression of BAX, FAS and CDKN1A.
- CDKN1A inhibits the complex of CCNE1/CCNE2 + CDK2 and the complex of CDK2 + CCNA2/CCNA1.
- The complex of CCNE1/CCNE2 + CDK2 activates RB1.
- RB1 dissociates from E2F1/E2F2/E2F3.
- BCL2 inhibits BAX.
- APAF1 activates CASP9.
- APAF1 binds 125150988 [CYC] group (125150988 [CYC], 125161133 [CYC], 125169849 [CYC], 125170217 [CYC], 125171605 [CYC], 125175154 [CYC]).
- CASP9 activates CASP3.
- BIRC5 inhibits CASP9 and CASP3.
- ATP6AP1 binds PRKCA/PRKCB/PRKCG.
- CCNE1/CCNE2 dissociates from RB1.
- JAK1 group (JAK1, JAK2, JAK3, TYK2) activates STAT1 group (STAT1, STAT2, STAT4, STAT5A, STAT6, 125158439 [STAT5B]) and STAT3 by phosphorylation.
- MAPK8/MAPK10/MAPK9 activates JUN and SMAD4.
- NFATC1 group (NFATC1, NFATC2, NFATC3, NFATC4) induces expression of TNF.
- Calcium cation activates PTK2B.
- PTK2B activates SRC.
- SRC activates GRB2.
- GRB2 activates SOS1/SOS2.
- SOS1/SOS2 activates HRAS/KRAS/NRAS.
- HRAS/KRAS/NRAS activates ARAF/BRAF/RAF1 and MAP3K1.
- ARAF/BRAF/RAF1 activates MAP2K1/MAP2K2 by phosphorylation.
- MAP2K1/MAP2K2 activates MAPK1/MAPK3 by phosphorylation.
- MAPK1/MAPK3 indirectly activates CREB1 group (CREB1, CREB3L1, CREB3L2, CREB3, CREB3L4, CREB3L3, ATF2, ATF4, CREB5, ATF6B) by phosphorylation.
- PRKCA/PRKCB/PRKCG activates ARAF/BRAF/RAF1.
- NFKBIA dissociates from NFKB1/RELA.
- The complex of CREB1 group + ATF2 induces expression of CXCL8 and PCNA.
- JUN/FOS induces expression of MMP9.
- TLR2 activates the complex of MYD88 + TIRAP.
- The complex of MYD88 + TIRAP activates the complex of IRAK1 + IRAK4.
- The complex of IRAK1 + IRAK4 activates TIRAP.
- NFKB1/RELA induces expression of TNF and IL6.
- IRAK4 activates TLR4 and TRAF6.
- TLR4 activates TICAM2.
- TICAM2 activates TICAM1.
- TICAM1 activates TRAF3.
- TRAF3 activates TBK1.
- TRAF6 activates TAB1.
- TLR3 activates TICAM1.
- MAP3K7 activates CHUK/IKBKB/IKBKG, MAP2K1/MAP2K2, MAP2K3/MAP2K6 and MAP2K4/MAP2K7 by phosphorylation.
- CHUK/IKBKB/IKBKG phosphorylates NFKBIA.
- MAP2K3/MAP2K6 activates MAPK14 group (MAPK14, MAPK13, MAPK12, MAPK11) by phosphorylation.
- MAPK14 group activates MAPK8 group (MAPK8, MAPK10, MAPK9, JUN).
- MAP2K1/MAP2K2 activates MAPK14 group and MAPK8/MAPK10/MAPK9 by phosphorylation.
- MAPK8/MAPK10/MAPK9 activates SRC.
- MAPK8/MAPK10/MAPK9 activates MAPK8 group by phosphorylation.
- 125150359 [IFNA] group (125150359 [IFNA], 125150391 [IFNA], 125150421 [IFNA], 125150431 [IFNA], 125150435 [IFNA], 125150749 [IFNA], 125150820 [IFNA]) activates IFNAR1.
- IFNAR1 indirectly activates the complex of STAT1 + STAT2 by phosphorylation.
- The complex of STAT1 + STAT2 induces expression of MYD88.
- RIGI activates MAVS.
- MAVS activates TRAF3.
- IFIH1 activates MAVS.
- The complex of TBK1 + IKBKE activates IRF3/IRF7 by phosphorylation.
- IRF3/IRF7 induces expression of 125150359 [IFNA] group and 125150775 [IFNB].

Genes
- PIK3CD (125172980): phosphatidylinositol 4,5-bisphosphate 3-kinase catalytic subunit delta isoform isoform X1 [K00922; EC 2.7.1.153]
- PIK3CB (125174838): phosphatidylinositol 4,5-bisphosphate 3-kinase catalytic subunit beta isoform [K00922; EC 2.7.1.153]
- PIK3CA (125175184): phosphatidylinositol 4,5-bisphosphate 3-kinase catalytic subunit alpha isoform [K00922; EC 2.7.1.153]
- MMP9 (125163039): matrix metalloproteinase-9 [K01403; EC 3.4.24.35]
- APAF1 (125170378): apoptotic protease-activating factor 1 isoform X1 [K02084]
- BAD (125176067): bcl2-associated agonist of cell death [K02158]
- BAX (125152529): apoptosis regulator BAX [K02159]
- BCL2 (125149087): apoptosis regulator Bcl-2 isoform X1 [K02161]
- CASP3 (125163566): caspase-3 isoform X1 [K02187; EC 3.4.22.56]
- CDK2 (125170849): cyclin-dependent kinase 2 isoform X1 [K02206; EC 2.7.11.22]
- FADD (125146980): FAS-associated death domain protein [K02373]
- NFKB1 (125163593): nuclear factor NF-kappa-B p105 subunit isoform X1 [K02580]
- PIK3R2 (125150373): phosphatidylinositol 3-kinase regulatory subunit beta [K02649]
- PIK3R1 (125161995): phosphatidylinositol 3-kinase regulatory subunit alpha isoform X1 [K02649]
- PIK3R3 (125172124): phosphatidylinositol 3-kinase regulatory subunit gamma isoform X1 [K02649]
- PRKCA (125151135): protein kinase C alpha type [K02677; EC 2.7.11.13]
- HRAS (125146782): GTPase HRas isoform X1 [K02833]
- SOS1 (125161831): son of sevenless homolog 1 isoform X1 [K03099]
- SOS2 (125167677): son of sevenless homolog 2 isoform X1 [K03099]
- TNF (125165327): tumor necrosis factor [K03156]
- TRAF3 (125167483): TNF receptor-associated factor 3 isoform X1 [K03174]
- TRAF6 (125177111): TNF receptor-associated factor 6 [K03175; EC 2.3.2.27]
- ATP6AP1 (125159360): V-type proton ATPase subunit S1 [K03662]
- GRB2 (125151442): growth factor receptor-bound protein 2 [K04364]
- BRAF (125152888): serine/threonine-protein kinase B-raf isoform X1 [K04365; EC 2.7.11.1]
- RAF1 (125152491): RAF proto-oncogene serine/threonine-protein kinase isoform X1 [K04366; EC 2.7.11.1]
- MAP2K1 (125167652): dual specificity mitogen-activated protein kinase kinase 1 [K04368; EC 2.7.12.2]
- MAP2K2 (125149335): dual specificity mitogen-activated protein kinase kinase 2 [K04369; EC 2.7.12.2]
- MAPK1 (125149069): mitogen-activated protein kinase 1 [K04371; EC 2.7.11.24]
- MAPK3 (125154521): mitogen-activated protein kinase 3 isoform X1 [K04371; EC 2.7.11.24]
- ATF4 (125169892): cyclic AMP-dependent transcription factor ATF-4 [K04374]
- ELK1 (125157234): ETS domain-containing protein Elk-1 [K04375]
- MYC (125156689): myc proto-oncogene protein [K04377]
- FOS (125168871): protein c-Fos [K04379]
- TGFBR2 (125174825): TGF-beta receptor type-2 [K04388; EC 2.7.11.30]
- FASLG (125154937): tumor necrosis factor ligand superfamily member 6 [K04389]
- FAS (125148091): tumor necrosis factor receptor superfamily member 6 isoform X1 [K04390]
- CASP8 (125172184): caspase-8 [K04398; EC 3.4.22.61]
- CASP9 (125172087): caspase-9 isoform X1 [K04399; EC 3.4.22.62]
- CASP10 (125172183): caspase-10 isoform X1 [K04400; EC 3.4.22.63]
- TAB1 (125169755): TGF-beta-activated kinase 1 and MAP3K7-binding protein 1 isoform X1 [K04403]
- TAB2 (125165360): TGF-beta-activated kinase 1 and MAP3K7-binding protein 2 [K04404]
- MAP3K1 (125155054): mitogen-activated protein kinase kinase kinase 1 isoform X1 [K04416; EC 2.7.11.25]
- MAP3K7 (125165644): mitogen-activated protein kinase kinase kinase 7 isoform X1 [K04427; EC 2.7.11.25]
- MAP2K4 (125151583): dual specificity mitogen-activated protein kinase kinase 4 isoform X1 [K04430; EC 2.7.12.2]
- MAP2K7 (125160526): dual specificity mitogen-activated protein kinase kinase 7 isoform X1 [K04431; EC 2.7.12.2]
- MAP2K3 (125151879): dual specificity mitogen-activated protein kinase kinase 3 isoform X1 [K04432; EC 2.7.12.2]
- MAP2K6 (125151813): dual specificity mitogen-activated protein kinase kinase 6 isoform X1 [K04433; EC 2.7.12.2]
- MAPK8 (125148372): mitogen-activated protein kinase 8 isoform X1 [K04440; EC 2.7.11.24]
- MAPK10 (125164491): mitogen-activated protein kinase 10 isoform X1 [K04440; EC 2.7.11.24]
- MAPK9 (125167460): mitogen-activated protein kinase 9 isoform X1 [K04440; EC 2.7.11.24]
- MAPK14 (125165418): mitogen-activated protein kinase 14 isoform X1 [K04441; EC 2.7.11.24]
- MAPK13 (125166301): mitogen-activated protein kinase 13 isoform X1 [K04441; EC 2.7.11.24]
- MAPK12 (125170093): mitogen-activated protein kinase 12 [K04441; EC 2.7.11.24]
- MAPK11 (125170095): mitogen-activated protein kinase 11 [K04441; EC 2.7.11.24]
- NFATC1 (125148866): nuclear factor of activated T-cells, cytoplasmic 1 isoform X1 [K04446]
- JAK2 (125150241): tyrosine-protein kinase JAK2 isoform X1 [K04447; EC 2.7.10.2]
- JUN (125173215): transcription factor Jun [K04448]
- ATF2 (125172214): cyclic AMP-dependent transcription factor ATF-2 isoform X1 [K04450]
- TP53 (125151405): cellular tumor antigen p53 [K04451]
- AKT2 (125152911): RAC-beta serine/threonine-protein kinase isoform X1 [K04456; EC 2.7.11.1]
- AKT3 (125155304): RAC-gamma serine/threonine-protein kinase isoform X1 [K04456; EC 2.7.11.1]
- AKT1 (125167750): RAC-alpha serine/threonine-protein kinase [K04456; EC 2.7.11.1]
- CHUK (125147812): inhibitor of nuclear factor kappa-B kinase subunit alpha isoform X1 [K04467; EC 2.7.11.10]
- CREBBP (125154001): CREB-binding protein isoform X1 [K04498; EC 2.3.1.48]
- EP300 (125170911): histone acetyltransferase p300 isoform X1 [K04498; EC 2.3.1.48]
- SMAD4 (125148629): mothers against decapentaplegic homolog 4 [K04501]
- TGFBR1 (125150521): TGF-beta receptor type-1 isoform X1 [K04674; EC 2.7.11.30]
- STAT3 (125158440): signal transducer and activator of transcription 3 isoform X1 [K04692]
- BID (125169613): BH3-interacting domain death agonist [K04726]
- MYD88 (125174804): myeloid differentiation primary response protein MyD88 [K04729]
- IRAK1 (125159423): interleukin-1 receptor-associated kinase 1 isoform X1 [K04730; EC 2.7.11.1]
- IRAK4 (125170096): interleukin-1 receptor-associated kinase 4 isoform X1 [K04733; EC 2.7.11.1]
- NFKBIA (125168989): NF-kappa-B inhibitor alpha [K04734]
- RELA (125176511): transcription factor p65 [K04735]
- 125176790: caspase 12 [K04741; EC 3.4.22.-]
- PCNA (125162809): proliferating cell nuclear antigen [K04802]
- IFNAR1 (125174560): interferon alpha/beta receptor 1 [K05130]
- TLR3 (125163418): toll-like receptor 3 [K05401]
- TIRAP (125176211): toll/interleukin-1 receptor domain-containing adapter protein isoform X1 [K05403]
- IL6 (125152182): interleukin-6 isoform X1 [K05405]
- TICAM2 (125166591): TIR domain-containing adapter molecule 2 [K05409]
- TBK1 (125169650): serine/threonine-protein kinase TBK1 isoform X1 [K05410; EC 2.7.11.10]
- IRF3 (125153270): interferon regulatory factor 3 isoform X1 [K05411]
- 125150359: interferon alpha [K05414]
- 125150391: interferon alpha [K05414]
- 125150421: interferon alpha [K05414]
- 125150431: interferon alpha [K05414]
- 125150435: interferon alpha [K05414]
- 125150749: interferon alpha [K05414]
- 125150820: interferon alpha [K05414]
- 125150775: interferon beta [K05415]
- SRC (125162234): proto-oncogene tyrosine-protein kinase Src [K05704; EC 2.7.10.2]
- TICAM1 (125161093): TIR domain-containing adapter molecule 1 [K05842]
- CREB1 (125173452): cyclic AMP-responsive element-binding protein 1 isoform X1 [K05870]
- PTK2B (125163560): protein-tyrosine kinase 2-beta isoform X1 [K05871; EC 2.7.10.2]
- HSPG2 (125171965): basement membrane-specific heparan sulfate proteoglycan core protein isoform X1 [K06255]
- RB1 (125163349): retinoblastoma-associated protein isoform X1 [K06618]
- E2F3 (125166006): transcription factor E2F3 isoform X1 [K06620]
- CDKN1A (125166021): cyclin-dependent kinase inhibitor 1 [K06625]
- CCNE1 (125153464): G1/S-specific cyclin-E1 [K06626]
- CCNE2 (125156155): G1/S-specific cyclin-E2 [K06626]
- CCNA2 (125163539): cyclin-A2 [K06627]
- CCNA1 (125166102): cyclin-A1 [K06627]
- IKBKB (125163712): inhibitor of nuclear factor kappa-B kinase subunit beta isoform X1 [K07209; EC 2.7.11.10]
- IKBKG (125159286): NF-kappa-B essential modulator isoform X1 [K07210]
- IKBKE (125155367): inhibitor of nuclear factor kappa-B kinase subunit epsilon isoform X1 [K07211; EC 2.7.11.10]
- KRAS (125170295): GTPase KRas [K07827]
- NRAS (125171937): GTPase NRas [K07828]
- BIRC5 (125152027): baculoviral IAP repeat-containing protein 5 [K08731]
- 125150988: cytochrome c-like [K08738]
- 125161133: cytochrome c [K08738]
- 125169849: cytochrome c-like [K08738]
- 125170217: cytochrome c-like isoform X1 [K08738]
- 125171605: cytochrome c, testis-specific-like [K08738]
- 125175154: cytochrome c-like [K08738]
- ARAF (125157334): serine/threonine-protein kinase A-Raf [K08845; EC 2.7.11.1]
- CREB5 (125161255): cyclic AMP-responsive element-binding protein 5 isoform X1 [K09047]
- CREB3L1 (125146741): cyclic AMP-responsive element-binding protein 3-like protein 1 [K09048]
- CREB3L2 (125148303): cyclic AMP-responsive element-binding protein 3-like protein 2 isoform X1 [K09048]
- CREB3 (125150367): cyclic AMP-responsive element-binding protein 3 [K09048]
- CREB3L4 (125155795): cyclic AMP-responsive element-binding protein 3-like protein 4 [K09048]
- CREB3L3 (125160384): cyclic AMP-responsive element-binding protein 3-like protein 3 isoform X1 [K09048]
- ATF6B (125166104): cyclic AMP-dependent transcription factor ATF-6 beta isoform X1 [K09049]
- E2F2 (125173475): transcription factor E2F2 isoform X1 [K09389]
- IRF7 (125176255): interferon regulatory factor 7 isoform X1 [K09447]
- CXCL8 (125163304): interleukin-8 [K10030]
- DDB2 (125176371): DNA damage-binding protein 2 isoform X1 [K10140]
- TLR2 (125163954): toll-like receptor 2 [K10159]
- TLR4 (125150458): toll-like receptor 4 isoform X1 [K10160]
- DDB1 (125146814): DNA damage-binding protein 1 [K10610]
- JAK1 (125173198): tyrosine-protein kinase JAK1 [K11217; EC 2.7.10.2]
- JAK3 (125160535): tyrosine-protein kinase JAK3 [K11218; EC 2.7.10.2]
- TYK2 (125150147): non-receptor tyrosine-protein kinase TYK2 [K11219; EC 2.7.10.2]
- STAT1 (125173414): signal transducer and activator of transcription 1-alpha/beta isoform X1 [K11220]
- STAT2 (125170213): signal transducer and activator of transcription 2 isoform X1 [K11221]
- STAT4 (125173413): signal transducer and activator of transcription 4 isoform X1 [K11222]
- STAT5A (125158438): signal transducer and activator of transcription 5A [K11223]
- 125158439: signal transducer and activator of transcription 5B isoform X1 [K11224]
- STAT6 (125171063): signal transducer and activator of transcription 6 [K11225]
- DDX3X (125157271): ATP-dependent RNA helicase DDX3X isoform X1 [K11594; EC 5.6.2.7]
- EGR2 (125147416): E3 SUMO-protein ligase EGR2 isoform X1 [K12496]
- EGR3 (125163856): early growth response protein 3 [K12497]
- RIGI (125150585): antiviral innate immune response receptor RIG-I isoform X1 [K12646; EC 5.6.2.6]
- IFIH1 (125171890): interferon-induced helicase C domain-containing protein 1 [K12647; EC 5.6.2.6]
- MAVS (125162013): mitochondrial antiviral-signaling protein isoform X1 [K12648]
- TGFB1 (125152868): transforming growth factor beta-1 proprotein isoform X1 [K13375]
- TGFB2 (125155525): transforming growth factor beta-2 proprotein isoform X1 [K13376]
- TGFB3 (125168683): transforming growth factor beta-3 proprotein isoform X1 [K13377]
- SLC10A1 (125168974): LOW QUALITY PROTEIN: hepatic sodium/bile acid cotransporter [K14341]
- VDAC3 (125164457): voltage-dependent anion channel protein 3 [K15041]
- 125165576: voltage-dependent anion channel protein 3 [K15041]
- 125149194: 14-3-3 protein zeta/delta-like [K16197]
- YWHAZ (125156355): 14-3-3 protein zeta/delta [K16197]
- YWHAQ (125158326): 14-3-3 protein theta [K16197]
- 125158856: LOW QUALITY PROTEIN: 14-3-3 protein zeta/delta-like [K16197]
- YWHAB (125162226): 14-3-3 protein beta/alpha [K16197]
- NFATC2 (125161878): nuclear factor of activated T-cells, cytoplasmic 2 isoform X1 [K17332]
- NFATC3 (125152704): nuclear factor of activated T-cells, cytoplasmic 3 isoform X1 [K17333]
- NFATC4 (125168751): nuclear factor of activated T-cells, cytoplasmic 4 isoform X1 [K17334]
- E2F1 (125162284): transcription factor E2F1 isoform X1 [K17454]
- PRKCB (125154310): protein kinase C beta type isoform X1 [K19662; EC 2.7.11.13]
- PRKCG (125153700): protein kinase C gamma type isoform X1 [K19663; EC 2.7.11.13]
- SMAD3 (125168330): mothers against decapentaplegic homolog 3 isoform X1 [K23605]
